UMP biosynthesis via de novo pathway in Sistotremastrum niveocremeum HHB9708

Class: Pyrimidine metabolism. Proteins placed by automatic annotation (unreviewed entries).

Sub-pathway: (S)-dihydroorotate from bicarbonate
Step 2 of 3: aspartate carbamoyltransferase (EC 2.1.3.2); carbamoyl-phosphate synthase (glutamine-hydrolyzing) (EC 6.3.5.5); dihydroorotase (EC 3.5.2.3); carbamoyl-phosphate synthase (ammonia) (EC 6.3.4.16); glutaminase (EC 3.5.1.2). Genes: SISNIDRAFT_426128 (A0A164WS13)
  carbamoyl phosphate + L-aspartate = N-carbamoyl-L-aspartate + phosphate + H(+) [RHEA:20013]
  hydrogencarbonate + L-glutamine + 2 ATP + H2O = carbamoyl phosphate + L-glutamate + 2 ADP + phosphate + 2 H(+) [RHEA:18633]
  (S)-dihydroorotate + H2O = N-carbamoyl-L-aspartate + H(+) [RHEA:24296]
  hydrogencarbonate + NH4(+) + 2 ATP = carbamoyl phosphate + 2 ADP + phosphate + 2 H(+) [RHEA:18029]
  L-glutamine + H2O = L-glutamate + NH4(+) [RHEA:15889]

Sub-pathway: orotate from (S)-dihydroorotate (quinone route)
Step 1 of 1: dihydroorotate dehydrogenase (quinone) (EC 1.3.5.2). Genes: SISNIDRAFT_414926 (A0A164RPA4)
  (S)-dihydroorotate + a quinone = orotate + a quinol [RHEA:30187]

Sub-pathway: UMP from orotate
Step 2 of 2: orotidine-5'-phosphate decarboxylase (EC 4.1.1.23). Genes: SISNIDRAFT_481569 (A0A164ZEW9)
  orotidine 5'-phosphate + H(+) = UMP + CO2 [RHEA:11596]

Not placed at a step:
Other members. Genes: SISNIDRAFT_415549 (A0A164R6R9), SISNIDRAFT_450106 (A0A164YWQ8), SISNIDRAFT_477156 (A0A164ZID1)
